One subsystem of 1206729.4 (emmamglass/ProbioticsAndWomensHealth), a genome-scale metabolic model of Nocardia exalbida NBRC 100660: 5 reactions and 19 genes.
The model file names no subsystems; reactions are grouped by the subsystem or pathway that their identifiers have in BiGG, VMH, KEGG or MetaCyc, so a group may be only a fragment of its pathway.
The model names genes by KEGG entries, such as nbr:O3I_017640. These are probably homologs, not this organism's own genes.

1. Alcohol:Nad+ Oxidoreductase, EC 1.1.1.1
   (2-Naphthyl)methanol + NAD ⇌ 2-Naphthaldehyde + NADH + H+  (cytosol)
   Genes: nbr:O3I_017640 or hya:HY04AAS1_1631 or nad:NCTC11293_02548 or lbi:LEPBI_I3293 or scl:sce0475 or nfa:NFA_38820 or nfa:NFA_35620 or noz:DMB37_13060 or msm:MSMEG_6616 or aswu:HUW51_13725 or ret:RHE_CH00460 or bxe:Bxe_C1266 or bts:Btus_1061

2. 1-Hydroxymethylnaphthalene:Nad+ Oxidoreductase, EC 1.1.1.1
   1-Naphthalenemethanol + NAD ⇌ 1-Naphthaldehyde + NADH + H+  (cytosol)
   Genes: nbr:O3I_017640 or hya:HY04AAS1_1631 or nad:NCTC11293_02548 or lbi:LEPBI_I3293 or scl:sce0475 or nfa:NFA_38820 or nfa:NFA_35620 or noz:DMB37_13060 or msm:MSMEG_6616 or aswu:HUW51_13725 or ret:RHE_CH00460 or bxe:Bxe_C1266 or bts:Btus_1061

3. Salicylate,Nadh:Oxygen Oxidoreductase (1-Hydroxylating,Decarboxylating), EC 1.14.13.1
   m-Cresotic acid + NADH + O2 + 2 H+ → 4-Methylcatechol + H2O + NAD + CO2  (cytosol)
   Genes: ntp:CRH09_31030 or noz:DMB37_30695 or aua:M673_10805 or aja:AJAP_29490 or rhz:RHPLAN_08190 or cef:CE0117

4. Salicylate,Nadh:Oxygen Oxidoreductase (1-Hydroxylating,Decarboxylating), EC 1.14.13.1
   3-Methylsalicylate + NADH + O2 + 2 H+ → 3-Methylcatechol + H2O + NAD + CO2  (cytosol)
   Genes: ntp:CRH09_31030 or noz:DMB37_30695 or aua:M673_10805 or aja:AJAP_29490 or rhz:RHPLAN_08190 or cef:CE0117

5. Salicylate,Nadh:Oxygen Oxidoreductase (1-Hydroxylating,Decarboxylating), EC 1.14.13.1
   4-Hydroxymethylsalicylate + NADH + O2 + 2 H+ → 4-Hydroxymethylcatechol + H2O + NAD + CO2  (cytosol)
   Genes: ntp:CRH09_31030 or noz:DMB37_30695 or aua:M673_10805 or aja:AJAP_29490 or rhz:RHPLAN_08190 or cef:CE0117

Subsystem: Naphthalene degradation